L-methionine biosynthesis via de novo pathway in Pseudohaemophilus paraphrohaemolyticus

Class: Amino-acid biosynthesis. Proteins placed by automatic annotation (unreviewed entries).

Sub-pathway: L-homoserine from L-aspartate
Step 1 of 3: aspartate kinase (EC 2.7.2.4). Genes: lysC (DPV92_01180, A0A369ZQD3)
  L-aspartate + ATP = 4-phospho-L-aspartate + ADP [RHEA:23776]
Step 1 of 3: aspartate kinase (EC 2.7.2.4); homoserine dehydrogenase (EC 1.1.1.3). Genes: DPV92_02150 (A0A369ZV30)
  L-aspartate + ATP = 4-phospho-L-aspartate + ADP [RHEA:23776]
  L-homoserine + NAD(+) = L-aspartate 4-semialdehyde + NADH + H(+) [RHEA:15757]
  L-homoserine + NADP(+) = L-aspartate 4-semialdehyde + NADPH + H(+) [RHEA:15761]
Step 2 of 3: aspartate-semialdehyde dehydrogenase (EC 1.2.1.11). Genes: asd (DPV92_06260, A0A369ZNH6)
  L-aspartate 4-semialdehyde + phosphate + NADP(+) = 4-phospho-L-aspartate + NADPH + H(+) [RHEA:24284]

Sub-pathway: L-methionine from L-homocysteine (MetE route)
Step 1 of 1: 5-methyltetrahydropteroyltriglutamate--homocysteine S-methyltransferase (EC 2.1.1.14). Genes: metE (DPV92_06155, A0A369ZPT6)
  5-methyltetrahydropteroyltri-L-glutamate + L-homocysteine = tetrahydropteroyltri-L-glutamate + L-methionine [RHEA:21196]

Sub-pathway: L-methionine from L-homocysteine (MetH route)
Step 1 of 1: methionine synthase (EC 2.1.1.13). Genes: DPV92_08950 (A0A369ZLM2)
  (6S)-5-methyl-5,6,7,8-tetrahydrofolate + L-homocysteine = (6S)-5,6,7,8-tetrahydrofolate + L-methionine [RHEA:11172]

Sub-pathway: O-acetyl-L-homoserine from L-homoserine
Step 1 of 1: homoserine O-acetyltransferase (EC 2.3.1.31). Genes: metXA (DPV92_09535, A0A369ZN34)
  L-homoserine + acetyl-CoA = O-acetyl-L-homoserine + CoA [RHEA:13701]
